Organism: Cicer arietinum

Inferred computationally, by protein orthology, from the curated rice pathway; names of forms and residue numbers follow that pathway's proteins.

Steps, following the curated links (steps without a link are placed after those that make their inputs):

1. 2-isopropylmalate synthase
Inputs: KIV + Ac-CoA + H2O
Outputs: 2-isopropylmalate + CoA-SH
Location: cytosol
Catalyst: Homologues of 2-isopropylmalate synthase B (LOC_OS11G04670.1), 2-isopropylmalate synthase activity (EC 2.3.3.13)
Where:
  KIV = 3-methyl-2-oxobutanoate
  Ac-CoA = acetyl-CoA(4-)
  2-isopropylmalate = (2S)-2-isopropylmalate(2-)
  CoA-SH = coenzyme A(4-)
  Homologues of 2-isopropylmalate synthase B (LOC_OS11G04670.1) = any of Ca_26114, Ca_13985
Follows, from another pathway: dihydroxy-acid dehydratase
Leads to: step 2

2. 3-isopropylmalate dehydratase
Inputs: 2-isopropylmalate
Outputs: 3-isopropylmalate
Location: cytosol
Catalyst: 3-isopropylmalate dehydratase, 3-isopropylmalate dehydratase activity (EC 4.2.1.33)
Where:
  3-isopropylmalate = (2R,3S)-3-isopropylmalate(2-)
  3-isopropylmalate dehydratase = any of Homologues of aconitate hydratase 1 (LOC_OS08G09200.1), Ca_25000, Ca_13445
  Homologues of aconitate hydratase 1 (LOC_OS08G09200.1) = any of Ca_07124, Ca_01932, Ca_27349
Leads to: step 3

3. 3-isopropylmalate dehydrogenase
Inputs: 3-isopropylmalate + NAD+
Outputs: 2-isopropyl-3-oxosuccinate + NADH + H+
Location: cytosol
Catalyst: 3-isopropylmalate dehydrogenase [mitochondrial matrix], 3-isopropylmalate dehydrogenase activity (EC 1.1.1.85)
Where:
  2-isopropyl-3-oxosuccinate = (2S)-2-isopropyl-3-oxosuccinate(2-)
  3-isopropylmalate dehydrogenase = any of Homologues of IDH (NAD) r2 (LOC_OS04G40310.1, Homologues of IDH (NAD) c (LOC_OS01G16900.1)
  Homologues of IDH (NAD) r2 (LOC_OS04G40310.1 = any of Ca_23589, Ca_09911
  Homologues of IDH (NAD) c (LOC_OS01G16900.1) = any of Ca_17145, Ca_01533

4. Branched-chain amino acid aminotransferase
Inputs: KIC + L-Glu
Outputs: L-Leu + 2OG
Location: cytosol
Catalyst: branched-chain-amino-acid transaminase, branched-chain-amino-acid:2-oxoglutarate transaminase activity (EC 2.6.1.42)
Where:
  KIC = 4-methyl-2-oxopentanoate
  L-Glu = L-glutamate(1-)
  L-Leu = L-leucine zwitterion
  2OG = 2-oxoglutarate(2-)
  branched-chain-amino-acid transaminase = any of Ca_02250, Ca_01616

Genes (13): Ca_01533, Ca_01616, Ca_01932, Ca_02250, Ca_07124, Ca_09911, Ca_13445, Ca_13985, Ca_17145, Ca_23589, Ca_25000, Ca_26114, Ca_27349

Name of the pathway: Leucine biosynthesis
Plant Reactome R-CAR-1119540; GO: L-leucine biosynthetic process (GO:0009098)

Part of: Amino acid biosynthesis